One subsystem of EMBL GEMs Nonlabens marinus S1 08, a genome-scale metabolic model of Nonlabens marinus S1 08: 9 reactions and 10 genes.
The model file names no subsystems; reactions are grouped by the subsystem or pathway that their identifiers have in BiGG, VMH, KEGG or MetaCyc, so a group may be only a fragment of its pathway.

reaction | equation | compartment | EC | gene rule | PMID
D-serine dehydrogenase | NADP+ + D-Serine <=> 2-Aminomalonate semialdehyde + H+ + NADPH | cytosol | - | WP_041497469.1 | -
L-serine dehydrogenase | NADP+ + L-Serine <=> 2-Aminomalonate semialdehyde + H+ + NADPH | cytosol | 1.1.1.276 | WP_041494883.1 or WP_041497469.1 | -
Glycerate kinase | ATP + (R)-Glycerate => D-Glycerate 2-phosphate + ADP + H+ | cytosol | 2.7.1.31 | - | -
Phosphoglycerate dehydrogenase | 3-Phospho-D-glycerate + NAD+ => 3-Phosphohydroxypyruvate + H+ + NADH | cytosol | 1.1.1.95 | WP_041495180.1 or WP_041496992.1 | -
Phosphoserine transaminase | 3-Phosphohydroxypyruvate + L-Glutamate => 2-Oxoglutarate + O-Phospho-L-serine | cytosol | 2.6.1.52 | WP_041496991.1 | -
Phosphoserine phosphatase (L-serine) | H2O + O-Phospho-L-serine => Phosphate + L-Serine | cytosol | 3.1.3.3 | - | -
Glycine hydroxymethyltransferase, reversible | L-Serine + 5,6,7,8-Tetrahydrofolate <=> Glycine + H2O + 5,10-Methylenetetrahydrofolate | cytosol | 2.1.2.1 | WP_041497316.1 | -
Glycine C-acetyltransferase | Acetyl-CoA + Glycine <=> L-2-Amino-3-oxobutanoate + CoA | cytosol | 2.3.1.37 | WP_041495319.1 or WP_041495426.1 or WP_041497027.1 | -
L-serine deaminase | L-Serine => Ammonium + Pyruvate | cytosol | 4.3.1.19 | WP_041496894.1 | -

Genes: WP_041497469.1, WP_041497316.1, WP_041495319.1, WP_041495426.1, WP_041497027.1, WP_041494883.1, WP_041495180.1, WP_041496992.1, WP_041496991.1, WP_041496894.1

Subsystem: Glycine and Serine Metabolism